Pyridoxal 5'-phosphate salvage in Pseudoxanthomonas suwonensis

Class: Cofactor metabolism. Proteins placed by automatic annotation (unreviewed entries).

Sub-pathway: pyridoxal 5'-phosphate from pyridoxine 5'-phosphate
Step 1 of 1: pyridoxal 5'-phosphate synthase (EC 1.4.3.5). Genes: pdxH (WQ53_12245, A0A0E3Z4A8)
  pyridoxine 5'-phosphate + O2 = pyridoxal 5'-phosphate + H2O2 [RHEA:15149]
  pyridoxamine 5'-phosphate + O2 + H2O = pyridoxal 5'-phosphate + H2O2 + NH4(+) [RHEA:15817]
